Organism: Thermococcus celer Vu 13 = JCM 8558. Proteins placed by automatic annotation (unreviewed entries).

Sub-pathway: isopentenyl diphosphate from (R)-mevalonate
Step 1 of 3: mevalonate kinase (EC 2.7.1.36). Genes: mvk (A3L02_00090, A0A218NZI7)
  (R)-mevalonate + ATP = (R)-5-phosphomevalonate + ADP + H(+) [RHEA:17065]

Pathway: isopentenyl diphosphate biosynthesis via mevalonate pathway (isoprenoid biosynthesis) in Thermococcus celer Vu 13 = JCM 8558.
